6-hydroxymethyl-dihydropterin diphosphate biosynthesis I

Organism: Thellungiella parvula
Source: TparvulaCyc enzyme list, placed on PMN pathways by enzyme name (computationally predicted pathway/genome database)

Reaction steps:
1. GTP + H2O => H+ + formate + 7,8-dihydroneopterin 3'-triphosphate (EC 3.5.4.16; GTP-CYCLOHYDRO-I-RXN)
   enzyme: GTP cyclohydrolase I, encoded by TP2G18970, TP3G06200
2. 7,8-dihydroneopterin 3'-triphosphate + H2O => H+ + 7,8-dihydroneopterin 3'-phosphate + diphosphate (EC 3.6.1.67; H2NEOPTERINP3PYROPHOSPHOHYDRO-RXN)
   enzyme: dihydroneopterin triphosphate diphosphatase, encoded by TP5G23870
3. 7,8-dihydroneopterin 3'-phosphate + H2O => D-erythro-7,8-dihydroneopterin + phosphate (EC 3.6.1; DIHYDRONEOPTERIN-MONO-P-DEPHOS-RXN)
   no enzyme is linked to this step in the database
4. D-erythro-7,8-dihydroneopterin => glycolaldehyde + 6-(hydroxymethyl)-7,8-dihydropterin (EC 4.1.2.25; H2NEOPTERINALDOL-RXN)
   enzyme: dihydroneopterin aldolase, encoded by TP2G26110, TP3G09980
5. 6-(hydroxymethyl)-7,8-dihydropterin + ATP => H+ + (7,8-dihydropterin-6-yl)methyl diphosphate + AMP (EC 2.7.6.3; H2PTERIDINEPYROPHOSPHOKIN-RXN)
   enzyme: 2-amino-4-hydroxy-6-hydroxymethyldihydropteridine diphosphokinase, encoded by TP3G32570, TP5G24250, TP7G27800

Genes (8): TP2G18970, TP3G06200, TP5G23870, TP2G26110, TP3G09980, TP3G32570, TP5G24250, TP7G27800

Identifier: PWY-6147
Pathway class: 6-Hydroxymethyl-Dihydropterin Diphosphate Biosynthesis
Evidence in the reference record: experimental

Summary (from the reference record of this pathway):
6-hydroxymethyl-dihydropterin diphosphate is the pterin precursor for the biosynthesis of several important cofactors, including tetrahydrofolate, methanopterin and sarcinapterin. This pterin is synthesized from GTP in a pathway that starts with GTP cyclohydrolase I, which converts GTP into 7,8-dihydroneopterin triphosphate. The triphosphate motif is removed by process that is still not completely understood, and the resulting 7,8-dihydro-D-neopterin is converted to 6-hydroxymethyl-7,8-dihydropterin by dihydroneopterin aldolase (FolB). In plants the pterin moiety is formed from GTP in the cytosol.
